A KEGG organism pathway
Organism: Intestinibacillus sp. NTUH-41-i26 (Prokaryotes > Bacteria > Clostridia > Intestinibacillus)
Derived from the reference map by orthology, which does not show that the pathway is active here.

[Reactions]
  L-Galactonate => D-Tagaturonate. L-Galactonate + NAD+ <=> D-Tagaturonate + NADH + H+ (R12146, EC 1.1.1.414). Catalysed by L-galactonate 5-dehydrogenase: RX717_10075.
  D-Arabinonate <=> 2-Dehydro-3-deoxy-D-xylonate. D-Arabinonate <=> 2-Dehydro-3-deoxy-D-xylonate + H2O (R03032, EC 4.2.1.5). Catalysed by D-arabinonate dehydratase: RX717_06365.

This pathway is Ascorbate and aldarate metabolism - Intestinibacillus sp. NTUH-41-i26.
KEGG pathway int00053
Class: Metabolism > Carbohydrate metabolism
